A KEGG organism pathway
Organism: Kitasatospora hibisci (Prokaryotes > Bacteria > Actinomycetota > Kitasatospora)
Genes are placed on KEGG's reference pathway by orthology. The organism may not use every step.
Only part of this genome's gene assignments is listed here.

Reactions
- O-Phospho-L-serine => N-[(2S)-2-Amino-2-carboxyethyl]-L-glutamate. O-Phospho-L-serine + L-Glutamate <=> N-[(2S)-2-Amino-2-carboxyethyl]-L-glutamate + Orthophosphate (R11705, EC 2.5.1.140). Catalysed by N-(2-amino-2-carboxyethyl)-L-glutamate synthase: sbnA (ACF9IK_17040).

This pathway is Biosynthesis of various siderophores - Kitasatospora hibisci.
KEGG pathway knb00975
Class: Metabolism > Biosynthesis of other secondary metabolites
